Type IVB secretion/DNA transfer system in Candidatus Nitrosarchaeum limnium SFB1

Genome GCA_000204585.1 (Nitrososphaerota); 1 of 7 orthologous groups present.

- DotG, Type IVB secretion/DNA transfer system protein DotG/IcmE, contains pentapeptide repeats (COG1357): Nlim_0382 (EGG42727.1, 165 aa)
Not found in this genome: DotC (COG6034), DotD (COG6035), DotE (COG6036), DotF (COG6037), DotH (COG6038), DotN (COG6039)
